DTMP biosynthesis via salvage pathway in Serratia ficaria

Class: Pyrimidine metabolism. Proteins placed by automatic annotation (unreviewed entries).

Sub-pathway: dTMP from thymine
Step 1 of 2: thymidine phosphorylase (EC 2.4.2.4); pyrimidine-nucleoside phosphorylase (EC 2.4.2.2). Genes: deoA (SAMEA4384070_00690, A0A240AXN9)
  thymidine + phosphate = 2-deoxy-alpha-D-ribose 1-phosphate + thymine [RHEA:16037]
